Organism: Pseudarthrobacter sulfonivorans. Proteins placed by automatic annotation (unreviewed entries).

Member: ribonucleoside-diphosphate reductase (EC 1.17.4.1). Genes: AU252_20240 (A0A0U3QI11), AU252_20245 (A0A0U3RD97)
  a 2'-deoxyribonucleoside 5'-diphosphate + [thioredoxin]-disulfide + H2O = a ribonucleoside 5'-diphosphate + [thioredoxin]-dithiol [RHEA:23252]

Pathway: DNA replication (genetic information processing) in Pseudarthrobacter sulfonivorans.
